tRNA modification in Acetomicrobium mobile DSM 13181

Genome GCF_000266925.1 (Synergistota); 34 of 67 orthologous groups present.

- DusA, tRNA-dihydrouridine synthase (COG0042; EC 1.3.1.91): ANAMO_RS07415 (WP_245529533.1, 306 aa)
- MiaA, tRNA A37 N6-isopentenylltransferase MiaA (COG0324; EC 2.5.1.75): ANAMO_RS03870 (WP_014806657.1, 316 aa)
- MiaB, tRNA A37 methylthiotransferase MiaB (COG0621; EC 2.8.4.3): ANAMO_RS01730 (WP_014806244.1, 454 aa), ANAMO_RS07435 (WP_014807337.1, 450 aa), ANAMO_RS08780 (WP_014807591.1, 435 aa)
- TsaB, tRNA A37 threonylcarbamoyladenosine modification protein TsaB (COG1214): ANAMO_RS03560 (WP_014806601.1, 226 aa)
- TsaC, tRNA A37 threonylcarbamoyladenosine synthetase subunit TsaC/SUA5/YrdC (COG0009; EC 2.7.7.87): ANAMO_RS02300 (WP_014806357.1, 336 aa)
- TsaD, tRNA A37 threonylcarbamoyltransferase TsaD (COG0533; EC 2.3.1.234): ANAMO_RS02095 (WP_041459737.1, 328 aa)
- TsaE, tRNA A37 threonylcarbamoyladenosine biosynthesis protein TsaE (COG0802): ANAMO_RS03555 (WP_245529593.1, 168 aa)
- TrmB, tRNA G46 N7-methylase TrmB (COG0220; EC 2.1.1.33): ANAMO_RS03005 (WP_014806492.1, 312 aa)
- TrmD, tRNA G37 N-methylase TrmD (COG0336; EC 2.1.1.228): ANAMO_RS07635 (WP_245529535.1, 418 aa)
- MnmA, tRNA U34 2-thiouridine synthase MnmA/TrmU, contains the PP-loop ATPase domain (COG0482; EC 2.8.1.13): ANAMO_RS04110 (WP_280956846.1, 339 aa), ANAMO_RS10675 (WP_014806873.1, 332 aa)
- MnmE, tRNA U34 5-carboxymethylaminomethyl modifying GTPase MnmE/TrmE (COG0486): ANAMO_RS08880 (WP_014807613.1, 462 aa)
- MnmG, tRNA U34 5-carboxymethylaminomethyl modifying enzyme MnmG/GidA (COG0445): ANAMO_RS00020 (WP_014805918.1, 629 aa)
- PcnB, tRNA nucleotidyltransferase/poly(A) polymerase (COG0617; EC 2.7.7.72): ANAMO_RS00325 (WP_014805979.1, 431 aa), ANAMO_RS06945 (WP_014807244.1, 876 aa)
- QueA, S-adenosylmethionine:tRNA-ribosyltransferase-isomerase (queuine synthetase) (COG0809; EC 2.4.99.17): ANAMO_RS03505 (WP_014806591.1, 354 aa)
- QueD, 6-pyruvoyl-tetrahydropterin synthase (COG0720; EC 4.1.2.50): ANAMO_RS01870 (WP_014806273.1, 132 aa)
- QueFC, NADPH-dependent 7-cyano-7-deazaguanine reductase QueF, C-terminal domain (COG0780; EC 1.7.1.13): ANAMO_RS05285 (WP_014806920.1, 130 aa)
- QueG, Epoxyqueuosine reductase QueG (queuosine biosynthesis) (COG1600; EC 1.17.99.6): ANAMO_RS00230 (WP_014805960.1, 233 aa)
- Gcd14, tRNA A58 N-methylase Trm61 (COG2519; EC 2.1.1.220): ANAMO_RS02030 (WP_041459736.1, 263 aa)
- SpoU, tRNA G18 (ribose-2'-O)-methylase SpoU (COG0566; EC 2.1.1.34): ANAMO_RS04195 (WP_014806714.1, 253 aa)
- TadA, tRNA(Arg) A34 adenosine deaminase TadA (COG0590; EC 3.5.4.33): ANAMO_RS06630 (WP_014807180.1, 194 aa), ANAMO_RS06670 (WP_014807188.1, 164 aa), ANAMO_RS10510 (WP_071778433.1, 159 aa)
- RluF, tRNA(Tyr)-35 pseudouridylate synthase RluF (COG1187): ANAMO_RS04775 (WP_014806820.1, 255 aa)
- Tgt, Queuine/archaeosine tRNA-ribosyltransferase (COG0343; EC 2.4.2.29): ANAMO_RS02295 (WP_245529580.1, 379 aa)
- TilS, tRNA(Ile)-lysidine synthase TilS/MesJ or tRNA-C32 2-thiocytidine synthase TtcA (COG0037; EC 6.3.4.19;EC 2.8.1.-): ANAMO_RS04590 (WP_014806785.1, 304 aa), ANAMO_RS07340 (WP_014807318.1, 247 aa), ANAMO_RS10440 (WP_071778398.1, 467 aa)
- TmcAL, tRNA(Met) C34-N4-acetylcytidine synthase TmcAL (COG1323; EC 6.3.4.-): ANAMO_RS03020 (WP_014806495.1, 402 aa)
- Trm4, tRNA-C34 or C48 C5-methylase Trm4/Trm9 (COG0144; EC:2.1.1.229;EC 2.1.1.-): ANAMO_RS08800 (WP_014807595.1, 438 aa)
- TrmA, tRNA/tmRNA/rRNA uracil-C5-methylase, TrmA/RlmC/RlmD family (COG2265; EC 2.1.1.35;EC 2.1.1.189;EC 2.1.1.190): ANAMO_RS03585 (WP_014806606.1, 453 aa)
- TrmFO, Folate-dependent tRNA-U54 methylase TrmFO/GidA (COG1206; EC 2.1.1.74): ANAMO_RS01255 (WP_014806152.1, 446 aa)
- CmoM, tRNA-U34 5-carboxymethoxyuridine methylase CmoM (COG2227; EC:2.1.1.-): ANAMO_RS02640 (WP_014806421.1, 733 aa)
- TapT, tRNA-U47 aminocarboxypropyltransferase TapT (COG1187; EC:2.5.1.25): ANAMO_RS04775 (WP_014806820.1, 255 aa)
- TrmN6, tRNA1(Val) A37 N6-methylase TrmN6 (COG4123; EC 2.1.1.223): ANAMO_RS02275 (WP_041459880.1, 243 aa)
- TrmO, tRNA (Thr-GGU) A37 N6-methylase (COG1720; EC 2.1.1.-): ANAMO_RS00450 (WP_014806003.1, 141 aa)
- TruA, tRNA-U38,U39,U40 pseudouridine synthase TruA (COG0101; EC 5.4.99.12): ANAMO_RS02520 (WP_157666884.1, 264 aa)
- TruB, tRNA-U55 pseudouridine synthase TruB (COG0130; EC 5.4.99.25): ANAMO_RS04675 (WP_014806800.1, 304 aa)
- Tyw1, Wyosine [tRNA(Phe)-imidazoG37] synthetase (COG0731; EC 4.1.3.44): ANAMO_RS03600 (WP_014806609.1, 231 aa)
Not found in this genome: MiaE (COG4445), TcdA (COG1179), Bud32 (COG3642), Pcc1 (COG2892), Trm11 (COG1041), MnmC (COG4121), QueC (COG0603), QueE (COG0602), CCA1 (COG1746), Cgi121 (COG1617), Pus10 (COG1258), SEN2 (COG1676), SelU (COG2603), Tan1 (COG1818), Thg1 (COG4021), TiaS (COG1571), TmcA (COG1444), Trl1 (COG5324), Trm5 (COG2520), Trm7 (COG0293), TrmJ (COG0565), Dcm (COG0270), CmoB (COG0500), TrmK (COG2384), TrmL (COG0219), TrmR (COG4122), TrmY (COG1901), Trm1 (COG1867), Trm10 (COG2419), Trm14 (COG0116), TruD (COG0585), Tyw3 (COG1590),  (COG2117)
